# Glycerolipid metabolism - Pyrenophora tritici-repentis
KEGG pathway ptrr00561
Organism: Pyrenophora tritici-repentis (Eukaryotes > Fungi > Ascomycetes > Dothideomycetes)
Derived from the reference map by orthology, which does not show that the pathway is active here.
Class: Metabolism > Lipid metabolism

Triacylglycerol biosynthesis (module M00089, complete in this genome):
1) sn-Glycerol 3-phosphate => 1-Acyl-sn-glycerol 3-phosphate. sn-Glycerol 3-phosphate + Acyl-CoA <=> 1-Acyl-sn-glycerol 3-phosphate + CoA (R00851, EC 2.3.1.15). Catalysed by glycerol-3-phosphate O-acyltransferase / dihydroxyacetone phosphate acyltransferase: PtrM4_060480 (6340721).
2) 1-Acyl-sn-glycerol 3-phosphate => Phosphatidate. Phosphatidate + CoA <=> 1-Acyl-sn-glycerol 3-phosphate + Acyl-CoA (R02241, EC 2.3.1.51). Catalysed by lysophosphatidate acyltransferase: PtrM4_006170 (6339984); lysophospholipid acyltransferase: PtrM4_017460 (90954121); TAG lipase / steryl ester hydrolase / phospholipase A2 / LPA acyltransferase: PtrM4_038440 (6345779); 1-acylglycerol-3-phosphate O-acyltransferase: PtrM4_128570 (6347881).
3) Phosphatidate => 1,2-Diacyl-sn-glycerol. Phosphatidate + H2O <=> 1,2-Diacyl-sn-glycerol + Orthophosphate (R02239, EC 3.1.3.4). Catalysed by phosphatidate phosphatase LPIN: PtrM4_116330 (6342944); diacylglycerol diphosphate phosphatase / phosphatidate phosphatase: PtrM4_038630 (6345760).
4) 1,2-Diacyl-sn-glycerol => Triacylglycerol. Triacylglycerol + CoA <=> 1,2-Diacyl-sn-glycerol + Acyl-CoA (R02251, EC 2.3.1.20). Catalysed by diacylglycerol O-acyltransferase 1: PtrM4_125250 (6347609).

Acylglycerol degradation (module M00098, complete in this genome):
1) Triacylglycerol => 1,2-Diacyl-sn-glycerol. Triacylglycerol + H2O <=> 1,2-Diacyl-sn-glycerol + Fatty acid (R02250, EC 3.1.1.3). Catalysed by triacylglycerol lipase: PtrM4_114590 (6342788); TAG lipase / steryl ester hydrolase / phospholipase A2 / LPA acyltransferase: PtrM4_038440; TAG lipase / lysophosphatidylethanolamine acyltransferase: PtrM4_011310 (6338924); lipase ATG15: PtrM4_027780 (6338359), PtrM4_150490 (6346499).
2) 1,2-Diacyl-sn-glycerol => 1-Acylglycerol. 1,2-Diacyl-sn-glycerol + H2O <=> 1-Acylglycerol + Fatty acid (R02687, EC 3.1.1.3). Catalysed by triacylglycerol lipase: PtrM4_114590; TAG lipase / steryl ester hydrolase / phospholipase A2 / LPA acyltransferase: PtrM4_038440; TAG lipase / lysophosphatidylethanolamine acyltransferase: PtrM4_011310; lipase ATG15: PtrM4_027780, PtrM4_150490.
3) 1-Acylglycerol => Glycerol. 1-Acylglycerol + H2O <=> Glycerol + Fatty acid (R01351, EC 3.1.1.23). Catalysed by acylglycerol lipase: PtrM4_042240 (90954726); acylglycerol lipase: PtrM4_099130 (6341665).

Further reactions:
sn-Glycerol 3-phosphate => Glycerol. sn-Glycerol 3-phosphate + H2O <=> Glycerol + Orthophosphate (R00841, EC 3.1.3.21). Catalysed by glycerol-1-phosphatase: PtrM4_012650 (6339474).
Glycerol => sn-Glycerol 3-phosphate. ATP + Glycerol <=> ADP + sn-Glycerol 3-phosphate (R00847, EC 2.7.1.30). Catalysed by glycerol kinase: PtrM4_062230 (6340877).
1-Acylglycerol => 1,2-Diacyl-sn-glycerol. Acyl-CoA + 1-Acylglycerol <=> CoA + 1,2-Diacyl-sn-glycerol (R03755, EC 2.3.1.22). Catalysed by 2-acylglycerol O-acyltransferase 2: PtrM4_032200 (6347047).
Digalactosyl-diacylglycerol => 1,2-Diacyl-3-beta-D-galactosyl-sn-glycerol. Digalactosyl-diacylglycerol + H2O <=> 1,2-Diacyl-3-beta-D-galactosyl-sn-glycerol + D-Galactose (R04470, EC 3.2.1.22). Catalysed by alpha-galactosidase: PtrM4_005560 (6338500), PtrM4_094610 (6342084), PtrM4_053440 (6345053), PtrM4_127360 (6347795), PtrM4_073140 (6349402).
1,2-Diacyl-sn-glycerol => Triacylglycerol. Phospholipid + 1,2-Diacyl-sn-glycerol <=> Lysophospholipid + Triacylglycerol (R05333, EC 2.3.1.158). Catalysed by phospholipid:diacylglycerol acyltransferase: PtrM4_025410 (6339570).
1-Acylglycerol => 1,2-Diacyl-sn-glycerol. 2,3-Dehydroacyl-CoA + 1-Acylglycerol <=> CoA + 1,2-Diacyl-sn-glycerol (R03756, EC 2.3.1.22). Catalysed by 2-acylglycerol O-acyltransferase 2: PtrM4_032200.
Glycerone => Glycerone phosphate. ATP + Glycerone <=> ADP + Glycerone phosphate (R01011, EC 2.7.1.29). Catalysed by triose/dihydroxyacetone kinase / FAD-AMP lyase (cyclizing): PtrM4_103030 (6344242).
D-Glyceraldehyde <=> D-Glycerate. D-Glyceraldehyde + NAD+ + H2O <=> D-Glycerate + NADH + H+ (R01752, EC 1.2.1.3). Catalysed by aldehyde dehydrogenase (NAD+): PtrM4_013040 (6338262), PtrM4_065050 (6341140), PtrM4_097130 (6341840), PtrM4_092270 (6342285), PtrM4_042680 (6345392), PtrM4_076110 (6348582), PtrM4_113320 (6350471).
D-Glycerate => 3-Phospho-D-glycerate. ATP + D-Glycerate <=> ADP + 3-Phospho-D-glycerate (R01514, EC 2.7.1.31). Catalysed by D-glycerate 3-kinase: PtrM4_093990 (6342143).
Glycerol <=> D-Glyceraldehyde. Glycerol + NADP+ <=> D-Glyceraldehyde + NADPH + H+ (R01041, EC 1.1.1.2). Catalysed by alcohol dehydrogenase (NADP+): PtrM4_107960 (6343915), PtrM4_136200 (6346295), PtrM4_135730 (6346334).

Modules complete in this genome:
Acylglycerol degradation (M00098)
Triacylglycerol biosynthesis (M00089)
